Menaquinone biosynthesis in Anopheles coluzzii

Class: Quinol/quinone metabolism. Proteins placed by automatic annotation (unreviewed entries).

Other members. Genes: ACON007897 (A0A182L271)
